ecModel_batch_improved (Yeast-Species-GEMs, ec_Lachancea_fermentati_GEM): Glycosylphosphatidylinositol (GPI)-anchor biosynthesis
Organism: Lachancea fermentati
12 reactions and 8 genes.

1. GPI-anchor assembly, step 2, EC 3.5.1.89
   6-(N-acetyl-alpha-D-glucosaminyl)-1-phosphatidyl-1D-myo-inositol + H2O → 6-(alpha-D-glucosaminyl)-1-phosphatidyl-1D-myo-inositol + acetate + H+  (endoplasmic reticulum)
   Genes: A0A1G4MHA4_LACFM

2. GPI-anchor assembly, step 2 (reversible), EC 3.5.1.89
   6-(alpha-D-glucosaminyl)-1-phosphatidyl-1D-myo-inositol + acetate + H+ → 6-(N-acetyl-alpha-D-glucosaminyl)-1-phosphatidyl-1D-myo-inositol + H2O  (endoplasmic reticulum)
   Genes: A0A1G4MHA4_LACFM

3. acylation of GPI inositol at 2 position, GPI-anchor assembly, step 3 (No1)
   6-(alpha-D-glucosaminyl)-1-phosphatidyl-1D-myo-inositol [endoplasmic reticulum] + palmitoyl-CoA [endoplasmic reticulum] + 0.0017361 prot_A0A1G4MAL4 [cytoplasm] → 6-(alpha-D-glucosaminyl)-O-acyl-1-phosphatidyl-1D-myo-inositol [endoplasmic reticulum] + coenzyme A [endoplasmic reticulum]
   Genes: A0A1G4MAL4_LACFM

4. GPI-anchor assembly, step 5 (No1)
   6-(alpha-D-glucosaminyl)-O-acyl-1-phosphatidyl-1D-myo-inositol [endoplasmic reticulum] + dolichyl D-mannosyl phosphate [endoplasmic reticulum] + 5.848e-07 prot_A0A1G4M709 [cytoplasm] + 5.848e-07 prot_A0A1G4MGR0 [cytoplasm] → 6-O-[alpha-D-mannosyl-(1->4)-alpha-D-glucosaminyl]-O-acyl-1-phosphatidyl-1D-myo-inositol [endoplasmic reticulum] + dolichyl phosphate [endoplasmic reticulum]
   Genes: A0A1G4MGR0_LACFM and A0A1G4M709_LACFM

5. GPI-anchor assembly, step 6, EC 2.-.-.-
   6-O-[alpha-D-mannosyl-(1->4)-alpha-D-glucosaminyl]-O-acyl-1-phosphatidyl-1D-myo-inositol + phosphatidylethanolamine backbone → 6-O-{2-O-[(2-aminoethyl)phosphoryl]-alpha-D-mannosyl-(1->4)-alpha-D-glucosaminyl}-O-acyl-1-phosphatidyl-1D-myo-inositol  (endoplasmic reticulum)
   Genes: A0A1G4MH98_LACFM

6. GPI-anchor assembly, step 6 (reversible), EC 2.-.-.-
   6-O-{2-O-[(2-aminoethyl)phosphoryl]-alpha-D-mannosyl-(1->4)-alpha-D-glucosaminyl}-O-acyl-1-phosphatidyl-1D-myo-inositol → 6-O-[alpha-D-mannosyl-(1->4)-alpha-D-glucosaminyl]-O-acyl-1-phosphatidyl-1D-myo-inositol + phosphatidylethanolamine backbone  (endoplasmic reticulum)
   Genes: A0A1G4MH98_LACFM

7. GPI-anchor assembly, step 5 (reversible) (No1)
   6-O-[alpha-D-mannosyl-(1->4)-alpha-D-glucosaminyl]-O-acyl-1-phosphatidyl-1D-myo-inositol [endoplasmic reticulum] + dolichyl phosphate [endoplasmic reticulum] + 5.848e-07 prot_A0A1G4M709 [cytoplasm] + 5.848e-07 prot_A0A1G4MGR0 [cytoplasm] → 6-(alpha-D-glucosaminyl)-O-acyl-1-phosphatidyl-1D-myo-inositol [endoplasmic reticulum] + dolichyl D-mannosyl phosphate [endoplasmic reticulum]
   Genes: A0A1G4MGR0_LACFM and A0A1G4M709_LACFM

8. acylation of GPI inositol at 2 position, GPI-anchor assembly, step 3 (reversible) (No1)
   6-(alpha-D-glucosaminyl)-O-acyl-1-phosphatidyl-1D-myo-inositol [endoplasmic reticulum] + coenzyme A [endoplasmic reticulum] + 2.0129e-05 prot_A0A1G4MAL4 [cytoplasm] → 6-(alpha-D-glucosaminyl)-1-phosphatidyl-1D-myo-inositol [endoplasmic reticulum] + palmitoyl-CoA [endoplasmic reticulum]
   Genes: A0A1G4MAL4_LACFM

9. GPI-anchor assembly, step 8 (No1)
   6-O-{alpha-D-mannosyl-(1->6)-2-O-[(2-aminoethyl)phosphoryl]-alpha-D-mannosyl-(1->4)-alpha-D-glucosaminyl}-O-acyl-1-phosphatidyl-1D-myo-inositol [endoplasmic reticulum] + dolichyl D-mannosyl phosphate [endoplasmic reticulum] + 5.848e-07 prot_A0A1G4MDE0 [cytoplasm] → 6-O-{alpha-D-mannosyl-(1->2)-alpha-D-mannosyl-(1->6)-2-O-[(2-aminoethyl)phosphoryl]-alpha-D-mannosyl-(1->4)-alpha-D-glucosaminyl}-O-acyl-1-phosphatidyl-1D-myo-inositol [endoplasmic reticulum]
   Genes: A0A1G4MDE0_LACFM

10. GPI-anchor assembly, step 9, EC 2.-.-.-
   6-O-{alpha-D-mannosyl-(1->2)-alpha-D-mannosyl-(1->6)-2-O-[(2-aminoethyl)phosphoryl]-alpha-D-mannosyl-(1->4)-alpha-D-glucosaminyl}-O-acyl-1-phosphatidyl-1D-myo-inositol + phosphatidylethanolamine backbone → 6-[6-(2-aminoethylphosphoryl)-alpha-mannosyl-(1->6)-2-(2-aminoethylphosphoryl)-alpha-mannosyl-(1->6)-alpha-2-(2-aminoethylphosphoryl)mannosyl-(1->4)-alpha-glucosaminyl]-O-acyl-1-phosphatidyl-1D-myo-inositol + diglyceride backbone  (endoplasmic reticulum)
   Genes: A0A1G4MFU6_LACFM or A0A1G4MBH6_LACFM

11. GPI-anchor assembly, step 9 (reversible), EC 2.-.-.-
   6-[6-(2-aminoethylphosphoryl)-alpha-mannosyl-(1->6)-2-(2-aminoethylphosphoryl)-alpha-mannosyl-(1->6)-alpha-2-(2-aminoethylphosphoryl)mannosyl-(1->4)-alpha-glucosaminyl]-O-acyl-1-phosphatidyl-1D-myo-inositol + diglyceride backbone → 6-O-{alpha-D-mannosyl-(1->2)-alpha-D-mannosyl-(1->6)-2-O-[(2-aminoethyl)phosphoryl]-alpha-D-mannosyl-(1->4)-alpha-D-glucosaminyl}-O-acyl-1-phosphatidyl-1D-myo-inositol + phosphatidylethanolamine backbone  (endoplasmic reticulum)
   Genes: A0A1G4MFU6_LACFM or A0A1G4MBH6_LACFM

12. GPI-anchor assembly, step 8 (reversible) (No1)
   6-O-{alpha-D-mannosyl-(1->2)-alpha-D-mannosyl-(1->6)-2-O-[(2-aminoethyl)phosphoryl]-alpha-D-mannosyl-(1->4)-alpha-D-glucosaminyl}-O-acyl-1-phosphatidyl-1D-myo-inositol [endoplasmic reticulum] + 5.848e-07 prot_A0A1G4MDE0 [cytoplasm] → 6-O-{alpha-D-mannosyl-(1->6)-2-O-[(2-aminoethyl)phosphoryl]-alpha-D-mannosyl-(1->4)-alpha-D-glucosaminyl}-O-acyl-1-phosphatidyl-1D-myo-inositol [endoplasmic reticulum] + dolichyl D-mannosyl phosphate [endoplasmic reticulum]
   Genes: A0A1G4MDE0_LACFM